9646 (GEMsforTrophicLevels): Nucleotide metabolism
Organism: Ailuropoda melanoleuca
125 reactions and 149 genes.

reaction | equation | compartment | EC | gene rule | PMID
HMR_3965 | dUDP + H2O -> dUMP + H+ + Pi | cytosol | 3.6.1.23 | DUT | -
HMR_3968 | ADP + dUDP <-> ATP + dUMP | cytosol | 2.7.4.9 | DTYMK | -
Nucleoside-Triphosphate Diphosphatase | ATP + H2O -> AMP + H+ + PPi | mitochondria | 3.6.1.19 | ITPA | -
HMR_3967 | CDP + GDP <-> CMP + GTP | cytosol | 2.7.4.14 | CMPK1 | -
HMR_3999 | ADP + H2O -> AMP + H+ + Pi | extracellular | 3.6.1.5 | ENTPD3 or ENTPD1 or ENTPD8 | 11278936
HMR_4024 | ADP + CDP <-> ATP + CMP | cytosol | 2.7.4.14, 2.7.4.25 | CMPK1 | 10462544, 11912132, 132087, 7581800, 8867780
HMR_4026 | ADP + CDP <-> ATP + CMP | mitochondria | 2.7.4.14 | CMPK2 | 10462544, 11912132, 132087, 7581800, 8867780
HMR_4054 | ATP + thymidine -> ADP + dTMP + H+ | cytosol | 2.7.1.21 | TK1 | 1063125, 14519855, 3457791
HMR_4061 | H2O + UTP -> H+ + Pi + UDP | extracellular | 3.6.1.39, 3.6.1.5 | ENTPD3 or ENTPD1 or ENTPD8 | 15652174, 16752921, 17095758
HMR_4083 | adenosine + ATP -> ADP + AMP + H+ | mitochondria | - | ADK or DCK | -
HMR_4136 | GTP + H2O -> GDP + H+ + Pi | extracellular | 3.6.5.1, 3.6.5.2, 3.6.5.3, 3.6.5.4, 3.6.5.5, 3.6.5.6 | GFM2 or ENTPD3 or EEF2 or ENTPD4 or ENTPD1 or ENSAMEG00000003561 or EFL1 or DNM1L or ENSAMEG00000010492 or DNM2 or ENTPD2 or GFM1 or DNM1 or DNM3 or TUFM or ENTPD8 or ENTPD5 | 15652174, 16752921, 17095758
HMR_4180 | ATP + cytidine -> ADP + CMP + H+ | cytosol | 2.7.1.48 | UCKL1 or UCK2 or UCK1 | 132087, 64250
HMR_4185 | ATP + H+ + sulfate -> adenylyl sulfate + PPi | cytosol | 2.7.7.4 | PAPSS2 or PAPSS1 | 10679223
HMR_4186 | adenylyl sulfate + ATP -> ADP + H+ + PAPS | cytosol | 2.7.1.25 | PAPSS2 or PAPSS1 | 10679223, 11931637
HMR_4342 | H2O + IDP -> H+ + IMP + Pi | extracellular | 3.6.1.5, 3.6.1.6 | ENTPD3 or ENTPD4 or ENTPD1 or ENSAMEG00000003561 or ENTPD2 or ENTPD8 or ENTPD5 | 15652174, 16752921, 17095758
HMR_4344 | 5,6-Dihydrouracil + NAD+ <-> H+ + NADH + uracil | cytosol | 1.3.1.1 | - | 1260500
HMR_4680 | 2-deoxy-D-ribose-1-phosphate + uracil <-> deoxyuridine + Pi | cytosol | 2.4.2.3 | UPP1 or ENSAMEG00000031187 | 14038100, 14156740, 6198074, 7838140
HMR_4641 | ATP + deoxyuridine -> ADP + dUMP + H+ | cytosol | 2.7.1.21 | TK1 | 1063125, 16630572, 3457791
HMR_4483 | ATP + thymidine -> ADP + dTMP + H+ | mitochondria | 2.7.1.21 | TK2 | 1063125, 14519855, 3457791
HMR_4516 | dCDP + H2O -> dCMP + H+ + Pi | cytosol | 3.6.1.12 | DCTPP1 | 6121703
HMR_4507 | dCMP + H2O -> dUMP + NH3 | cytosol | 3.5.4.12 | DCTD | 8448179
HMR_8450 | dCDP + dGDP <-> dCMP + dGTP | cytosol | 2.7.4.14 | CMPK1 | -
HMR_8452 | 2 dCDP <-> dCMP + dCTP | cytosol | 2.7.4.14 | CMPK1 | -
HMR_8454 | dADP + dCDP <-> dATP + dCMP | cytosol | 2.7.4.14 | CMPK1 | -
HMR_7160 | 0.3 dATP + 0.2 dCTP + 0.2 dGTP + 0.3 dTTP -> DNA + PPi | cytosol | 2.7.7.7 | (POLE3 and POLE4) or (POLD4 and POLD1 and POLD2) or (POLA1 and POLA2) or (POLD4 and POLE2 and POLE3 and POLD1 and ENSAMEG00000013454 and POLA1 and POLD2 and POLA2 and POLE4) or POLK or POLG2 or TENT4A or POLB or MYBBP1A or REV3L or POLH or POLG or POLN or POLQ or RFC5 or POLI or LOC105239654 or POLL | -
HMR_7163 | DNA + H2O -> 0.3 dAMP + 0.2 dCMP + 0.2 dGMP + 0.3 dTMP + H+ | cytosol | 3.1.11.2 | (RAD9A and RAD1) or ATRIP or TREX2 | -
HMR_7802 | 2 dADP <-> dAMP + dATP | cytosol | 2.7.4.3 | AK5 | -
HMR_7869 | dADP + UDP <-> dATP + UMP | cytosol | 2.7.4.14 | CMPK1 | -
HMR_8469 | CDP + dADP <-> CMP + dATP | cytosol | 2.7.4.14 | CMPK1 | -
HMR_7863 | CDP + UDP <-> CTP + UMP | cytosol | 2.7.4.14 | CMPK1 | -
HMR_7161 | 0.18 ATP + 0.3 CTP + 0.34 GTP + 0.18 UTP -> PPi + RNA | cytosol | 2.7.7.6, 2.7.7.19, 2.7.7.52 | (PAPOLA or TENT2 or PAPOLG or PAPOLB) and (TUT7 or TUT1 or TUT4) and POLR2I and POLRMT and POLR2E and POLR3D and POLR3E and POLR3F and POLR1A and POLR2G and POLR3K and POLR2B and POLR1E and POLR2F and POLR1B and POLR2D and POLR1C and POLR3H and POLR3B and POLR1H and POLR2A and POLR2H and POLR2C and MTPAP and POLR3C and POLR3GL and POLR3A and POLR2L | -
HMR_7164 | H2O + RNA -> 0.18 AMP + 0.3 CMP + 0.34 GMP + H+ + 0.18 UMP | cytosol | 3.1.11.2 | (RAD9A and RAD1) or ATRIP or TREX2 | -
HMR_7865 | 2 UDP <-> UMP + UTP | cytosol | 2.7.4.14 | CMPK1 | -
HMR_7867 | GDP + UDP <-> GTP + UMP | cytosol | 2.7.4.14 | CMPK1 | -
HMR_7871 | dCDP + UDP <-> dCTP + UMP | cytosol | 2.7.4.14 | CMPK1 | -
HMR_8471 | CDP + dCDP <-> CMP + dCTP | cytosol | 2.7.4.14 | CMPK1 | -
HMR_7873 | dGDP + UDP <-> dGTP + UMP | cytosol | 2.7.4.14 | CMPK1 | -
HMR_8448 | CDP + dGDP <-> CMP + dGTP | cytosol | 2.7.4.14 | CMPK1 | -
HMR_8456 | dCDP + UDP <-> dCMP + UTP | cytosol | 2.7.4.14 | CMPK1 | -
HMR_8461 | dCDP + GDP <-> dCMP + GTP | cytosol | 2.7.4.3 | AK5 | -
HMR_8463 | CDP + dCDP <-> CTP + dCMP | cytosol | 2.7.4.14 | CMPK1 | -
HMR_8465 | 2 CDP <-> CMP + CTP | cytosol | 2.7.4.14 | CMPK1 | -
HMR_8467 | CDP + UDP <-> CMP + UTP | cytosol | 2.7.4.14 | CMPK1 | -
HMR_4601 | ATP + deoxyguanosine -> ADP + dGMP + H+ | mitochondria | 2.7.1.113 | DGUOK | 15748706
HMR_8481 | dADP + dGDP <-> dATP + dGMP | mitochondria | - | - | -
HMR_4633 | ATP + deoxyadenosine -> ADP + dAMP + H+ | cytosol | 2.7.1.76 | ADA | 11812127, 202960
HMR_4806 | 10-formyl-THF + GAR -> H+ + N-formyl-GAR + THF | cytosol | 2.1.2.2 | GART | 11381136, 4084560, 9265631
HMR_5394 | guanosine + H2O -> NH3 + xanthosine | cytosol | 3.5.4.15 | - | 10348987, 14725335
HMR_7162 | 0.18 ADP + 0.3 CDP + 0.34 GDP + 0.18 UDP -> Pi + RNA | cytosol | 2.7.7.8 | (PAPOLA or TENT2 or PAPOLG or PAPOLB) and (TUT7 or TUT1 or TUT4) and POLR2I and POLRMT and POLR2E and POLR3D and POLR3E and POLR3F and POLR1A and POLR2G and POLR3K and POLR2B and POLR1E and POLR2F and POLR1B and POLR2D and POLR1C and POLR3H and POLR3B and POLR1H and POLR2A and POLR2H and POLR2C and MTPAP and POLR3C and POLR3GL and POLR3A and POLR2L | -
HMR_7713 | AMP + H2O -> adenosine + Pi | lysosome | 3.1.3.5 | NT5M or ENSAMEG00000002686 or NT5C3B or NT5C3A or NT5C or NT5C1A or NT5E or NT5C2 | -
HMR_7716 | H2O + UMP -> Pi + uridine | lysosome | 3.1.3.5 | NT5M or ENSAMEG00000002686 or NT5C3B or NT5C3A or NT5C or NT5C1A or NT5E or NT5C2 | -
HMR_7721 | CMP + H2O -> cytidine + Pi | lysosome | 3.1.3.5 | NT5M or ENSAMEG00000002686 or NT5C3B or NT5C3A or NT5C or NT5C1A or NT5E or NT5C2 | -
HMR_7725 | dTMP + H2O -> Pi + thymidine | lysosome | 3.1.3.- | NT5M or ENSAMEG00000002686 or NT5C3B or NT5C3A or NT5C or NT5C1A or NT5E or NT5C2 | -
HMR_7728 | GMP + H2O -> guanosine + Pi | lysosome | 3.1.3.5 | NT5M or ENSAMEG00000002686 or NT5C3B or NT5C3A or NT5C or NT5C1A or NT5E or NT5C2 | -
HMR_7800 | ADP + GDP <-> AMP + GTP | cytosol | 2.7.4.3 | AK5 | -
HMR_7801 | ADP + GDP <-> AMP + GTP | mitochondria | 2.7.4.10 | AK3 | -
HMR_7866 | 2 UDP <-> UMP + UTP | nucleus | 2.7.4.14 | CMPK1 | -
HMR_7864 | CDP + UDP <-> CTP + UMP | nucleus | 2.7.4.14 | CMPK1 | -
HMR_7885 | ADP + CTP <-> ATP + CDP | nucleus | 2.7.4.6 | ENSAMEG00000008022 or ENSAMEG00000027305 or ENSAMEG00000030063 | -
HMR_8449 | CDP + dGDP <-> CMP + dGTP | nucleus | 2.7.4.14 | CMPK1 | -
HMR_7874 | dGDP + UDP <-> dGTP + UMP | nucleus | 2.7.4.14 | CMPK1 | -
HMR_7888 | ADP + dGTP <-> ATP + dGDP | nucleus | 2.7.4.6 | ENSAMEG00000008022 or ENSAMEG00000027305 or ENSAMEG00000030063 | -
HMR_8451 | dCDP + dGDP <-> dCMP + dGTP | nucleus | 2.7.4.14 | CMPK1 | -
HMR_8453 | 2 dCDP <-> dCMP + dCTP | nucleus | 2.7.4.14 | CMPK1 | -
HMR_8455 | dADP + dCDP <-> dATP + dCMP | nucleus | 2.7.4.14 | CMPK1 | -
HMR_7870 | dADP + UDP <-> dATP + UMP | nucleus | 2.7.4.14 | CMPK1 | -
HMR_7892 | ADP + dATP <-> ATP + dADP | nucleus | 2.7.4.6 | ENSAMEG00000008022 or ENSAMEG00000027305 or ENSAMEG00000030063 | -
HMR_8470 | CDP + dADP <-> CMP + dATP | nucleus | 2.7.4.14 | CMPK1 | -
HMR_7868 | GDP + UDP <-> GTP + UMP | nucleus | 2.7.4.14 | CMPK1 | -
HMR_7872 | dCDP + UDP <-> dCTP + UMP | nucleus | 2.7.4.14 | CMPK1 | -
HMR_7891 | ADP + dCTP <-> ATP + dCDP | nucleus | 2.7.4.6 | ENSAMEG00000008022 or ENSAMEG00000027305 or ENSAMEG00000030063 | -
HMR_8457 | dCDP + UDP <-> dCMP + UTP | nucleus | 2.7.4.14 | CMPK1 | -
HMR_8459 | ADP + dCDP <-> ATP + dCMP | nucleus | 2.7.4.14 | CMPK1 | -
HMR_8460 | CDP + dCDP <-> CTP + dCMP | nucleus | 2.7.4.14 | CMPK1 | -
HMR_8466 | 2 CDP <-> CMP + CTP | nucleus | 2.7.4.14 | CMPK1 | -
HMR_8462 | dCDP + GDP <-> dCMP + GTP | nucleus | 2.7.4.14 | CMPK1 | -
HMR_8478 | ADP + dCMP + H+ <-> ATP + deoxycytidine | nucleus | 2.7.1.74 | DCK | -
HMR_8479 | dCMP + H+ + UDP <-> deoxycytidine + UTP | nucleus | 2.7.1.74 | DCK | -
HMR_8480 | deoxycytidine + H2O -> deoxyuridine + NH3 | nucleus | 3.5.4.5 | AICDA | -
HMR_7884 | ADP + UTP <-> ATP + UDP | nucleus | 2.7.4.6 | ENSAMEG00000008022 or ENSAMEG00000027305 or ENSAMEG00000030063 | -
HMR_8468 | CDP + UDP <-> CMP + UTP | nucleus | 2.7.4.14 | CMPK1 | -
HMR_8472 | CDP + dCDP <-> CMP + dCTP | nucleus | 2.7.4.14 | CMPK1 | -
HMR_7876 | ADP + UDP <-> ATP + UMP | nucleus | 2.7.4.14 | CMPK1 | -
HMR_8458 | ADP + CDP <-> ATP + CMP | nucleus | 2.7.4.14 | CMPK1 | -
HMR_8464 | CDP + GDP <-> CMP + GTP | nucleus | 2.7.4.14 | CMPK1 | -
HMR_7875 | ADP + UDP <-> ATP + UMP | mitochondria | 2.7.4.14 | CMPK2 | -
HMR_7717 | H2O + UMP -> Pi + uridine | mitochondria | - | NT5M or ENSAMEG00000002686 or NT5C3B or NT5C3A or NT5C or NT5C1A or NT5E or NT5C2 | -
HMR_7878 | ADP + dITP <-> ATP + dIDP | cytosol | 2.7.4.6 | NME6 or ENSAMEG00000008022 or NME7 or NME5 or ENSAMEG00000024318 or ENSAMEG00000027305 or ENSAMEG00000030063 | -
HMR_7879 | dITP + H2O -> dIMP + H+ + PPi | cytosol | 3.6.1.19 | ITPA | -
HMR_7880 | dIMP + H2O -> deoxyinosine + Pi | cytosol | 3.1.3.- | NT5C | -
HMR_7881 | ADP + dITP <-> ATP + dIDP | nucleus | 2.7.4.6 | ENSAMEG00000008022 or ENSAMEG00000027305 or ENSAMEG00000030063 | -
HMR_7882 | ADP + GTP <-> ATP + GDP | nucleus | 2.7.4.6 | ENSAMEG00000008022 or ENSAMEG00000027305 or ENSAMEG00000030063 | -
HMR_7883 | ADP + UTP <-> ATP + UDP | mitochondria | 2.7.4.6 | NME6 or ENSAMEG00000008022 or NME7 or AK9 or NME5 or ENSAMEG00000024318 or ENSAMEG00000027305 or ENSAMEG00000030063 | -
HMR_7886 | ADP + dTTP <-> ATP + dTDP | mitochondria | 2.7.4.6 | NME6 or ENSAMEG00000008022 or NME7 or AK9 or NME5 or ENSAMEG00000024318 or ENSAMEG00000027305 or ENSAMEG00000030063 | -
HMR_7887 | ADP + dTTP <-> ATP + dTDP | nucleus | 2.7.4.6 | ENSAMEG00000008022 or ENSAMEG00000027305 or ENSAMEG00000030063 | -
HMR_7889 | ADP + dUTP <-> ATP + dUDP | nucleus | 2.7.4.6 | ENSAMEG00000008022 or ENSAMEG00000027305 or ENSAMEG00000030063 | -
HMR_7890 | ADP + dCTP <-> ATP + dCDP | mitochondria | 2.7.4.6 | NME6 or ENSAMEG00000008022 or NME7 or AK9 or NME5 or ENSAMEG00000024318 or ENSAMEG00000027305 or ENSAMEG00000030063 | -
HMR_7893 | ADP + ITP <-> ATP + IDP | nucleus | 2.7.4.6 | ENSAMEG00000008022 or ENSAMEG00000027305 or ENSAMEG00000030063 | -
HMR_7894 | ADP + dITP <-> ATP + dIDP | mitochondria | 2.7.4.6 | NME6 or ENSAMEG00000008022 or NME7 or AK9 or NME5 or ENSAMEG00000024318 or ENSAMEG00000027305 or ENSAMEG00000030063 | -
HMR_7895 | ADP + ITP <-> ATP + IDP | mitochondria | 2.7.4.6 | NME6 or ENSAMEG00000008022 or NME7 or AK9 or NME5 or ENSAMEG00000024318 or ENSAMEG00000027305 or ENSAMEG00000030063 | -
HMR_8083 | cGMP + H2O -> GMP + H+ | nucleus | 3.1.4.35 | PDE11A or PDE1B or PDE9A or PDE3B or PDE1A or PDE4D or PDE6A or PDE2A or PDE8B or PDE1C or PDE10A or PDE7B or IL18BP or PDE4C or PDE4A or PDE7A or PDE6C or PDE8A or PDE6D or PDE6B or PDE5A or PDE6G or PDE4B or PDE3A or PDE6H | -
HMR_8085 | cGMP + H2O -> GMP + H+ | Golgi apparatus | 3.1.4.17 | PDE11A or PDE1B or PDE9A or PDE3B or PDE1A or PDE4D or PDE6A or PDE2A or PDE8B or PDE1C or PDE10A or PDE7B or IL18BP or PDE4C or PDE4A or PDE7A or PDE6C or PDE8A or PDE6D or PDE6B or PDE5A or PDE6G or PDE4B or PDE3A or PDE6H | -
HMR_8087 | cAMP + H2O -> AMP + H+ | Golgi apparatus | 3.1.4.17 | PDE11A or PDE1B or PDE9A or PDE3B or PDE1A or PDE4D or PDE6A or PDE2A or PDE8B or PDE1C or PDE10A or PDE7B or IL18BP or PDE4C or PDE4A or PDE7A or PDE6C or PDE8A or PDE6D or PDE6B or PDE5A or PDE6G or PDE4B or PDE3A or PDE6H | -
HMR_8443 | ADP-glucose + H2O -> AMP + glucose-1-phosphate + 2 H+ | cytosol | 3.6.1.13 | ADPRM or NUDT9 or NUDT5 | -
HMR_8444 | ADP-mannose + H2O -> AMP + 2 H+ + mannose-1-phosphate | cytosol | 3.6.1.13 | ADPRM or NUDT9 or NUDT5 | -
HMR_8445 | ATP + cytidine -> ADP + CMP + H+ | mitochondria | - | UCKL1 or UCK2 or UCK1 | -
HMR_8446 | cytidine + H2O -> NH3 + uridine | nucleus | 3.5.4.5 | AICDA | -
HMR_8473 | deoxyadenosine + H2O -> deoxyinosine + NH3 | extracellular | 3.5.4.4 | ADA | -
HMR_8474 | ATP + 2 H2O -> AMP + 2 H+ + 2 Pi | extracellular | 3.6.1.5, 3.6.1.6, 3.6.1.42 | ENTPD3 or ENTPD4 or ENTPD1 or ENSAMEG00000003561 or ENTPD2 or ENTPD8 or ENTPD5 | -
HMR_8477 | ADP + dCMP + H+ <-> ATP + deoxycytidine | mitochondria | - | DCK | -
HMR_8482 | H+ + NADPH + oxidized thioredoxin -> NADP+ + thioredoxin | mitochondria | 1.8.1.9 | TXNRD3 or TXNRD1 | -
HMR_8483 | dUTP + H2O -> dUMP + H+ + PPi | nucleus | 3.6.1.23 | DUT | -
HMR_8484 | ATP + inosine -> ADP + H+ + IMP | mitochondria | - | - | -
HMR_8485 | H2O + UDP -> H+ + Pi + UMP | Golgi apparatus | 3.6.1.6 | ENTPD4 or ENSAMEG00000003561 | -
HMR_8486 | adenosine + Pi <-> adenine + ribose-1-phosphate | cytosol | 2.4.2.1 | PNP | -
HMR_8487 | H2O + UMP -> Pi + uridine | extracellular | 3.1.3.5 | NT5C3A or NT5E | -
HMR_8488 | H2O + XTP -> H+ + PPi + xanthosine-5-phosphate | cytosol | 3.6.1.19 | ITPA | -
HMR_8489 | H2O + ITP -> H+ + IMP + PPi | cytosol | 3.6.1.19 | ITPA | -
HMR_8493 | dCMP + H2O -> deoxycytidine + Pi | lysosome | 3.1.3.2 | ACP2 | -
HMR_8494 | dAMP + H2O -> deoxyadenosine + Pi | lysosome | 3.1.3.2 | ACP2 | -
HMR_8495 | dGMP + H2O -> deoxyguanosine + Pi | lysosome | 3.1.3.2 | ACP2 | -
ADPribose Diphosphatase, Mitochondrial | H2O + ADP-ribose -> AMP + 2 H+ + ribose-5-phosphate | mitochondria | 3.6.1.13 | NUDT9 | 12427752, 12948489, 15347676
HMR_4640 | ATP + dUMP -> ADP + dUDP | mitochondria | 2.7.4.4, 2.7.4.9 | DTYMK | 13363863
HMR_6625 | ATP + deoxyuridine -> ADP + dUMP + H+ | mitochondria | 2.7.1.21 | TK2 | -
HMR_6626 | dUMP + H2O -> deoxyuridine + Pi | mitochondria | 3.1.3.- | NT5M or NT5C | -